Pathway: Ribosome - Thermus brockianus
KEGG pathway tbc03010
Organism: Thermus brockianus (Prokaryotes > Bacteria > Deinococcota > Thermus)
The steps and any description are KEGG's general ones. This genome's genes are matched to them by orthology.
Class: Genetic Information Processing > Translation

Genes:
* rpsA (A0O31_01069): 30S ribosomal protein S1 [K02945]
* rpsB (A0O31_00370): 30S ribosomal protein S2 [K02967]
* rpsC (A0O31_01462): 30S ribosomal protein S3 [K02982]
* rpsD (A0O31_01483): 30S ribosomal protein S4 [K02986]
* rpsE (A0O31_01473): 30S ribosomal protein S5 [K02988]
* rpsF (A0O31_00941): 30S ribosomal protein S6 [K02990]
* A0O31_01452: 30S ribosomal protein S7 [K02992]
* rpsH (A0O31_01470): 30S ribosomal protein S8 [K02994]
* rpsI (A0O31_00652): 30S ribosomal protein S9 [K02996]
* rpsJ (A0O31_01455): 30S ribosomal protein S10 [K02946]
* A0O31_01482: 30S ribosomal protein S11 [K02948]
* rpsL (A0O31_01451): 30S ribosomal protein S12 [K02950]
* rpsM (A0O31_01481): 30S ribosomal protein S13 [K02952]
* rpsN (A0O31_01469): 30S ribosomal protein S14 [K02954]
* rpsO (A0O31_00200): 30S ribosomal protein S15 [K02956]
* rpsP (A0O31_00272): 30S ribosomal protein S16 [K02959]
* rpsQ (A0O31_01465): 30S ribosomal protein S17 [K02961]
* rpsR (A0O31_00939): 30S ribosomal protein S18 [K02963]
* rpsS (A0O31_01460): 30S ribosomal protein S19 [K02965]
* rpsT (A0O31_00616): 30S ribosomal protein S20 [K02968]
* rplA (A0O31_01374): 50S ribosomal protein L1 [K02863]
* rplB (A0O31_01459): 50S ribosomal protein L2 [K02886]
* rplC (A0O31_01456): 50S ribosomal protein L3 [K02906]
* rplD (A0O31_01457): 50S ribosomal protein L4 [K02926]
* rplE (A0O31_01468): 50S ribosomal protein L5 [K02931]
* rplF (A0O31_01471): 50S ribosomal protein L6 [K02933]
* rplL (A0O31_01376): 50S ribosomal protein L7/L12 [K02935]
* rplI (A0O31_00938): 50S ribosomal protein L9 [K02939]
* rplJ (A0O31_01375): 50S ribosomal protein L10 [K02864]
* rplK (A0O31_01373): 50S ribosomal protein L11 [K02867]
* rplM (A0O31_00651): 50S ribosomal protein L13 [K02871]
* rplN (A0O31_01466): 50S ribosomal protein L14 [K02874]
* rplO (A0O31_01475): 50S ribosomal protein L15 [K02876]
* rplP (A0O31_01463): 50S ribosomal protein L16 [K02878]
* rplQ (A0O31_01485): 50S ribosomal protein L17 [K02879]
* rplR (A0O31_01472): 50S ribosomal protein L18 [K02881]
* rplS (A0O31_00268): 50S ribosomal protein L19 [K02884]
* rplT (A0O31_01989): 50S ribosomal protein L20 [K02887]
* rplU (A0O31_01309): 50S ribosomal protein L21 [K02888]
* rplV (A0O31_01461): 50S ribosomal protein L22 [K02890]
* rplW (A0O31_01458): 50S ribosomal protein L23 [K02892]
* rplX (A0O31_01467): 50S ribosomal protein L24 [K02895]
* A0O31_01563: 50S ribosomal protein L25 [K02897]
* rpmA (A0O31_01310): 50S ribosomal protein L27 [K02899]
* rpmB (A0O31_00969): 50S ribosomal protein L28 [K02902]
* A0O31_01464: 50S ribosomal protein L29 [K02904]
* rpmD (A0O31_01474): 50S ribosomal protein L30 [K02907]
* rpmE (A0O31_02161): 50S ribosomal protein L31 [K02909]
* rpmG (A0O31_01370): 50S ribosomal protein L33 [K02913]
* rpmH (A0O31_01778): 50S ribosomal protein L34 [K02914]
* rpmI (A0O31_01988): 50S ribosomal protein L35 [K02916]
* rpmJ (A0O31_01480): 50S ribosomal protein L36 [K02919]
* A0O31_00578: 16S ribosomal RNA [K01977]
* A0O31_01515: 16S ribosomal RNA [K01977]
* A0O31_00731: 23S ribosomal RNA [K01980]
* A0O31_01008: 23S ribosomal RNA [K01980]
* A0O31_00730: 5S ribosomal RNA [K01985]
* A0O31_01009: 5S ribosomal RNA [K01985]
